Organism: Homo sapiens
Evidence: text mining, prediction, high-throughput screens or automatic expansion of pathway diagrams; not curated as such by hand

Text-mined or predicted regulation:
- RHOA (Transforming protein RhoA) acts on [this gene product] [REACH; PMID 10047526, 27037223]
- EGF (Pro-epidermal growth factor) acts on [this gene product] [REACH; PMID 32502416]
- LPAR1 (Lysophosphatidic acid receptor 1) acts on [this gene product] [REACH; PMID 21302283]
- OXT (Oxytocin-neurophysin 1 proprotein) acts on [this gene product] [REACH; PMID 22947248]
- SLC4A1 (Band 3 anion transport protein) acts on [this gene product] [REACH; PMID 26155737]
- Signalling regulators without a cited paper, each acts on [this gene product]: CALM1 [Reactome]
- Transcription factors without a cited paper, each regulates transcription of [this gene product]: CEBPA, CTCF, E2F1, E2F4, FOS, FOXA1, FOXP1, GATA3, HNF4A, SPI1, TFAP2C, ZNF263 [PAZAR, DoRothEA confidence D]; E2F2 [RegNetwork, TRED, DoRothEA confidence D]; ELK1, ETV1, PAX6, SMAD5 [ReMap, DoRothEA confidence D]; EP300 [ENCODE-distal, ENCODE-proximal]; ETS1 [ARACNe-GTEx, PAZAR, DoRothEA confidence D]; GATA2 [ENCODE-proximal, PAZAR, DoRothEA confidence D]; RAD21, USF1 [ENCODE-proximal]; SRF [ENCODE-proximal, ReMap, DoRothEA confidence D]; TEAD2 [JASPAR, ReMap, DoRothEA confidence C]
- Phosphorylation at Ser2 by MYLK [REACH; PMID 26827725]
- Phosphorylation at Thr10 by MYLK [REACH; PMID 26827725]
- Phosphorylation at Thr18 by SLC4A1 [REACH; PMID 26155737]; OXT [REACH; PMID 22947248]
- Phosphorylation at Ser19 by MYLK [REACH, Sparser; PMID 11062269, 18773891, 20510202, 21345328, 23790394, 24144337, 28878690, 29046396]; RHOA [REACH; PMID 10047526, 27037223]; [this gene product] [REACH, Sparser; PMID 27084718, 32825197]; SLC4A1 [REACH; PMID 26155737]; LPAR1 [REACH; PMID 21302283]; CALM1 [Reactome]
- Phosphorylation at Tyr142 by EGF [REACH; PMID 32502416]
- Phosphorylation at Tyr155 by EGF [REACH; PMID 32502416]

Target: MYL12A
Identifier: P19105
Protein name: Myosin regulatory light chain 12A